Removal of superoxide radicals

Organism: Hordeum vulgare
Source: Plant Reactome R-HVU-1119403

Inferred computationally, by protein orthology, from the curated rice pathway; names of forms and residue numbers follow that pathway's proteins.

Parent pathway: Reactive oxygen species (ROS) homeostasis

Steps, following the curated links (steps without a link are placed after those that make their inputs):

Step 1: Superoxide dismutase cytosol
Reaction: H+ + O2.- => O2 + H2O2
Takes place in: cytosol
Catalysed by: Homologues of copper/zinc superoxide dismutase, superoxide dismutase copper chaperone activity
Where:
  O2.- = superoxide
  Homologues of copper/zinc superoxide dismutase = any of LOC123395626, LOC123424819, HORVU.MOREX.r3.5HG0484640
Follows, from another pathway: RBOHs generate superoxide from oxygen in plasma membrane (in Generation of superoxide radicals)
Followed by: step 2

Step 2: Catalase cytosol
Reaction: 2 H2O2 => H2O + O2
Takes place in: cytosol
Catalysed by: catalase cytosol
Where:
  catalase cytosol = any of LOC123448947, LOC123407919

Step 3: Superoxide dismutase mt
Reaction: H+ + O2.- => O2 + H2O2
Takes place in: mitochondrial matrix
Catalysed by: LOC123428270 [mitochondrion]
Follows, from another pathway: RBOHs generate superoxide from oxygen during respiration in the mitochondria (in Generation of superoxide radicals)

Step 4: Superoxide dismutase plastid
Reaction: 2 H+ [plastid stroma] + O2.- [plastid stroma] => H2O2 [plastid stroma] + O2 [plastid]
Catalysed by: SOD/SODCC [plastid], superoxide dismutase activity (EC 1.15.1.1)
Where:
  SOD/SODCC = any of LOC123412483, LOC123408991, HORVU.MOREX.r3.7HG0640950
Follows, from another pathway: RBOH generate superoxide from oxygen in plastid (in Generation of superoxide radicals)
Leads on, in another pathway, to: Removal of superoxide radicals

Step 5: peroxidase (oxidase) activity in extracellular matrix
Reaction: H2O2 + 2 phenolic donor => 2 phenoxyl radical of a phenolic donor + 2 H2O
Takes place in: extracellular region
Catalysed by: Class III peroxidase, peroxidase activity (EC 1.11.1.7)
Where:
  phenoxyl radical of a phenolic donor = phenolic radical donor
  Class III peroxidase = any of LOC123410945, OsPRX95 (LOC123410648)
Follows, from another pathway: peroxidase (ROS generating) activity in extracellular matrix (in Generation of superoxide radicals)

Genes (11): HORVU.MOREX.r3.5HG0484640, HORVU.MOREX.r3.7HG0640950, LOC123395626, LOC123407919, LOC123408991, LOC123410648, LOC123410945, LOC123412483, LOC123424819, LOC123428270, LOC123448947